MapMan bin: Carbohydrate metabolism > oxidative pentose phosphate pathway > oxidative phase > 6-phosphogluconate dehydrogenase
Species: Elaeis guineensis
Database: MapMan bin assignment (PLAZA 5.0)
Identifier: 3.9.1.3
Parent bin: Carbohydrate metabolism > oxidative pentose phosphate pathway > oxidative phase

Genes assigned to this bin (5):
- p5.00_sc00002_p0055
- p5.00_sc00075_p0026
- p5.00_sc00089_p0027
- p5.00_sc00152_p0016
- p5.00_sc00229_p0015
